A KEGG organism pathway
Organism: Takifugu flavidus (sansaifugu) (Eukaryotes > Animals > Fishes > other Teleostei)
Derived from the reference map by orthology, which does not show that the pathway is active here.

[Interactions and regulation (reference wiring, genes placed by orthology)]
- atm phosphorylates 130531204 [BRCA1].
- 130531204 [BRCA1] binds brip1, bard1, rbbp8, palb2 and abraxas1.
- 130531204 [BRCA1] is linked to brca2 and sem1 (relation type not given).
- rbbp8 binds mre11a.
- brip1 binds topbp1.
- brca2 binds sem1.
- palb2 binds brca2.
- rad50 binds mre11a and rbbp8.
- rad50 is linked to nbn (relation type not given).
- babam1 binds babam2, brcc3 and abraxas1.
- babam1 is linked to uimc1 (relation type not given).
- sycp3 inhibits brca2.

[Genes]
- 130534120: polyribonucleotide nucleotidyltransferase 1, mitochondrial [K00962; EC 2.7.7.8]
- cdk1 (130519809): cyclin-dependent kinase 1 [K02087; EC 2.7.11.22, 2.7.11.23]
- cdk2 (130524443): cyclin-dependent kinase 2 [K02206; EC 2.7.11.22]
- mcm5 (130514713): DNA replication licensing factor MCM5 [K02209; EC 5.6.2.3]
- mcm7 (130531193): DNA replication licensing factor MCM7 isoform X1 [K02210; EC 5.6.2.3]
- mcm4 (130538303): LOW QUALITY PROTEIN: DNA replication licensing factor MCM4 [K02212; EC 5.6.2.3]
- chek1 (130537480): serine/threonine-protein kinase Chk1 [K02216; EC 2.7.11.1]
- pold1 (130514418): DNA polymerase delta catalytic subunit [K02327; EC 2.7.7.7]
- pold2 (130525512): DNA polymerase delta subunit 2 isoform X1 [K02328]
- mcm2 (130524464): DNA replication licensing factor MCM2 [K02540; EC 5.6.2.3]
- mcm3 (130516114): DNA replication licensing factor MCM3 [K02541; EC 5.6.2.3]
- mcm6 (130539046): DNA replication licensing factor MCM6 [K02542; EC 5.6.2.3]
- rad1 (130516868): cell cycle checkpoint protein RAD1 isoform X1 [K02830; EC 3.1.11.2]
- ssbp1 (130519220): single-stranded DNA-binding protein, mitochondrial [K03111]
- top3a (130514720): DNA topoisomerase 3-alpha [K03165; EC 5.6.2.1]
- top3b (130525511): DNA topoisomerase 3-beta-1 isoform X1 [K03165; EC 5.6.2.1]
- pold3 (130538979): DNA polymerase delta subunit 3 isoform X1 [K03504]
- pold4 (130527824): DNA polymerase delta subunit 4 [K03505]
- tp53 (130522133): cellular tumor antigen p53 isoform X1 [K04451]
- rad51 (130516388): DNA repair protein RAD51 homolog 1 [K04482]
- atm (130535297): LOW QUALITY PROTEIN: serine-protein kinase ATM [K04728; EC 2.7.11.1]
- atr (130540386): serine/threonine-protein kinase ATR isoform X1 [K06640; EC 2.7.11.1]
- chek2 (130525893): serine/threonine-protein kinase Chk2 isoform X1 [K06641; EC 2.7.11.1]
- rad17 (130525800): cell cycle checkpoint protein RAD17 isoform X1 [K06662]
- rpa1 (130534777): replication protein A 70 kDa DNA-binding subunit [K07466]
- 130537547: LOW QUALITY PROTEIN: replication protein A 70 kDa DNA-binding subunit-like [K07466]
- mlh1 (130533934): DNA mismatch repair protein Mlh1 isoform X1 [K08734]
- msh6 (130533598): DNA mismatch repair protein Msh6 isoform X1 [K08737]
- brca2 (130535217): breast cancer type 2 susceptibility protein [K08775]
- mus81 (130522430): crossover junction endonuclease MUS81 [K08991; EC 3.1.22.-]
- slx4 (130527580): structure-specific endonuclease subunit SLX4 isoform X1 [K10484]
- ube2nb (130519048): ubiquitin-conjugating enzyme E2Nb [K10580; EC 2.3.2.23]
- ube2na (130536496): ubiquitin-conjugating enzyme E2Na [K10580; EC 2.3.2.23]
- herc2 (130529322): E3 ubiquitin-protein ligase HERC2 isoform X1 [K10595; EC 2.3.2.26]
- 130531204: breast cancer type 1 susceptibility protein homolog isoform X1 [K10605; EC 2.3.2.27]
- rad18 (130524462): E3 ubiquitin-protein ligase RAD18 isoform X1 [K10627; EC 2.3.2.27]
- rnf8 (130516424): E3 ubiquitin-protein ligase rnf8 isoform X1 [K10667; EC 2.3.2.27]
- bard1 (130524128): BRCA1-associated RING domain protein 1 [K10683]
- ube2v2 (130538306): ubiquitin-conjugating enzyme E2 variant 2 [K10704]
- topbp1 (130513573): DNA topoisomerase 2-binding protein 1 [K10728]
- recql4 (130518563): ATP-dependent DNA helicase Q4 isoform X1 [K10730; EC 5.6.2.4]
- 130518229: replication protein A 32 kDa subunit-A-like isoform X1 [K10739]
- rpa2 (130532485): replication protein A 32 kDa subunit [K10739]
- rpa3 (130518472): replication protein A 14 kDa subunit [K10740]
- dna2 (130519083): DNA replication ATP-dependent helicase/nuclease DNA2 isoform X1 [K10742; EC 5.6.2.3, 3.1.-.-]
- exo1 (130533876): LOW QUALITY PROTEIN: exonuclease 1 [K10746; EC 3.1.-.-]
- lig1 (130538822): DNA ligase 1 isoform X1 [K10747; EC 6.5.1.1, 6.5.1.6, 6.5.1.7]
- mre11a (130534983): double-strand break repair protein MRE11 [K10865]
- rad50 (130538158): DNA repair protein RAD50 [K10866; EC 3.6.-.-]
- nbn (130532047): nibrin [K10867]
- rad51c (130530308): DNA repair protein RAD51 homolog 3 [K10870]
- rad51d (130538015): DNA repair protein RAD51 homolog 4 [K10871]
- rad52 (130536063): DNA repair protein RAD52 homolog [K10873]
- rad54l (130529224): DNA repair and recombination protein RAD54-like isoform X1 [K10875; EC 5.6.2.-]
- rad54b (130532200): DNA repair and recombination protein RAD54B [K10877; EC 5.6.2.-]
- xrcc2 (130513817): DNA repair protein XRCC2 [K10879]
- xrcc3 (130516046): DNA repair protein XRCC3 [K10880]
- sem1 (130517854): 26S proteasome complex subunit SEM1 [K10881]
- fancm (130513235): Fanconi anemia group M protein [K10896]
- palb2 (130526804): partner and localizer of BRCA2 [K10897]
- blm (130536680): recQ-like DNA helicase BLM isoform X1 [K10901; EC 5.6.2.4]
- recql5 (130515415): ATP-dependent DNA helicase Q5 isoform X1 [K10902; EC 5.6.2.4]
- hus1 (130514148): checkpoint protein HUS1 [K10903]
- atrip (130524241): ATR-interacting protein isoform X1 [K10905]
- rmi1 (130525528): recQ-mediated genome instability protein 1 [K10990]
- rad9a (130531008): cell cycle checkpoint control protein RAD9A [K10994; EC 3.1.11.2]
- 130513503: histone H2A [K11251]
- 130513520: histone H2A [K11251]
- 130513521: histone H2A [K11251]
- 130513522: histone H2A [K11251]
- 130513523: histone H2A [K11251]
- 130513524: histone H2A [K11251]
- 130519037: histone H2A-like [K11251]
- 130519749: core histone macro-H2A.2 [K11251]
- 130522592: histone H2A.Z [K11251]
- 130525378: histone H2A.V isoform X1 [K11251]
- 130527946: histone H2A-like [K11251]
- 130527949: histone H2A-like [K11251]
- 130527950: histone H2A-like [K11251]
- 130527951: histone H2A-like [K11251]
- 130534736: late histone H2A.2.2-like [K11251]
- 130537037: core histone macro-H2A.1 isoform X1 [K11251]
- 130537168: histone H2AX [K11251]
- 130538081: histone H2A type 1-H [K11251]
- 130538208: histone H2A [K11251]
- pds5a (130528022): sister chromatid cohesion protein PDS5 homolog A isoform X1 [K11267]
- pds5b (130537932): sister chromatid cohesion protein PDS5 homolog B [K11267]
- 130513492: histone H1-like [K11275]
- 130513493: histone H1-like [K11275]
- 130513504: histone H1-like [K11275]
- 130513505: histone H1-like [K11275]
- 130525469: histone H1.1-like [K11275]
- 130527940: histone H1-like [K11275]
- 130527941: histone H1-like [K11275]
- 130528988: histone H1.0 [K11275]
- 130538077: histone H1-like [K11275]
- brcc3 (130517696): lys-63-specific deubiquitinase BRCC36 [K11864; EC 3.4.19.-]
- babam2 (130539659): BRISC and BRCA1-A complex member 2 isoform X1 [K12173]
- slx1b (130522877): structure-specific endonuclease subunit SLX1 isoform X1 [K15078; EC 3.6.1.-]
- pif1 (130538797): ATP-dependent DNA helicase PIF1 [K15255; EC 5.6.2.3]
- gen1 (130516611): flap endonuclease GEN homolog 1 [K15338; EC 3.1.-.-]
- brip1 (130534972): Fanconi anemia group J protein isoform X1 [K15362; EC 5.6.2.3]
- rmi2 (130515013): recQ-mediated genome instability protein 2 [K15365]
- pias4a (130528783): E3 SUMO-protein ligase PIAS4-A [K16065; EC 2.3.2.27]
- sycp3 (130536892): synaptonemal complex protein 3 isoform X1 [K19528]
- rbbp8 (130513437): DNA endonuclease RBBP8 isoform X1 [K20773; EC 3.1.-.-]
- abraxas1 (130517024): BRCA1-A complex subunit Abraxas 1 [K20774]
- uimc1 (130537404): uncharacterized protein uimc1 isoform X1 [K20775]
- babam1 (130529318): BRISC and BRCA1-A complex member 1 [K20776]
- rnf168 (130519770): E3 ubiquitin-protein ligase rnf168 isoform X1 [K20779; EC 2.3.2.31]
- mdc1 (130532895): LOW QUALITY PROTEIN: mediator of DNA damage checkpoint protein 1 [K20780]
- tp53bp1 (130518506): tumor suppressor p53-binding protein 1 [K20915]
- nsmce2 (130532388): E3 SUMO-protein ligase NSE2 isoform X1 [K22756; EC 2.3.2.-]
- fignl1 (130533379): fidgetin-like protein 1 [K22766; EC 5.6.2.-]
- smc5 (130529423): structural maintenance of chromosomes protein 5 [K22803]
- 130516075: structural maintenance of chromosomes protein 6 [K22804]
- 130516185: structural maintenance of chromosomes protein 6-like [K22804]
- spidr (130538302): DNA repair-scaffolding protein isoform X1 [K22806]
- nsmce1 (130528100): non-structural maintenance of chromosomes element 1 homolog [K22817; EC 2.3.2.27]
- ndnl2 (130530736): necdin-like 2 [K22823]
- nsmce4a (130528092): non-structural maintenance of chromosomes element 4 homolog A [K22825]
- zswim7 (130537131): zinc finger SWIM domain-containing protein 7 [K25770]
- swsap1 (130522237): ATPase SWSAP1 [K25771]
- slf1 (130525768): SMC5-SMC6 complex localization factor protein 1 isoform X1 [K26126]
- slf2 (130533523): SMC5-SMC6 complex localization factor protein 2 isoform X1 [K26127]

This pathway is Homologous recombination - Takifugu flavidus (sansaifugu).
KEGG pathway tfs03440
Class: Genetic Information Processing > Replication and repair

Homologous recombination (HR) is essential for the accurate repair of DNA double-strand breaks (DSBs), potentially lethal lesions. HR takes place in the late S-G2 phase of the cell cycle and involves the generation of a single-stranded region of DNA, followed by strand invasion, formation of a Holliday junction, DNA synthesis using the intact strand as a template, branch migration and resolution. It is investigated that RecA/Rad51 family proteins play a central role. The breast cancer susceptibility protein Brca2 and the RecQ helicase BLM (Bloom syndrome mutated) are tumor suppressors that maintain genome integrity, at least in part, through HR.
